Pathway: Pyruvate metabolism - Mycolicibacterium vanbaalenii
KEGG pathway mva00620
Organism: Mycolicibacterium vanbaalenii (Prokaryotes > Bacteria > Actinomycetota > Mycolicibacterium)
Derived from the reference map by orthology, which does not show that the pathway is active here.
Class: Metabolism > Carbohydrate metabolism

[Pyruvate oxidation, pyruvate => acetyl-CoA (module M00307, complete in this genome)]
Step 1: Pyruvate + Thiamin diphosphate => 2-(alpha-Hydroxyethyl)thiamine diphosphate. Pyruvate + Thiamin diphosphate <=> 2-(alpha-Hydroxyethyl)thiamine diphosphate + CO2 (R00014, EC 1.2.4.1). Catalysed by pyruvate dehydrogenase E1 component subunit alpha: Mvan_1408; pyruvate dehydrogenase E1 component subunit beta: Mvan_1409; pyruvate dehydrogenase E1 component: Mvan_3752.
Step 2: 2-(alpha-Hydroxyethyl)thiamine diphosphate + Enzyme N6-(lipoyl)lysine <=> [Dihydrolipoyllysine-residue acetyltransferase] S-acetyldihydrolipoyllysine + Thiamin diphosphate (R03270, EC 1.2.4.1). Catalysed by pyruvate dehydrogenase E1 component subunit alpha: Mvan_1408; pyruvate dehydrogenase E1 component subunit beta: Mvan_1409; pyruvate dehydrogenase E1 component: Mvan_3752.
Step 3: [Dihydrolipoyllysine-residue acetyltransferase] S-acetyldihydrolipoyllysine <=> Acetyl-CoA + Enzyme N6-(dihydrolipoyl)lysine. Acetyl-CoA + Enzyme N6-(dihydrolipoyl)lysine <=> CoA + [Dihydrolipoyllysine-residue acetyltransferase] S-acetyldihydrolipoyllysine (R02569, EC 2.3.1.12). Catalysed by pyruvate dehydrogenase E2 component (dihydrolipoyllysine-residue acetyltransferase): Mvan_1410, Mvan_3579.
Alternative to steps 1-3: Pyruvate => Acetyl-CoA. Pyruvate + CoA + NAD+ <=> Acetyl-CoA + CO2 + NADH + H+ (R00209, EC 1.2.1.104). Catalysed by pyruvate dehydrogenase E1 component subunit alpha: Mvan_1408; pyruvate dehydrogenase E1 component subunit beta: Mvan_1409; pyruvate dehydrogenase E1 component: Mvan_3752; dihydrolipoyl dehydrogenase: Mvan_0794; pyruvate dehydrogenase E2 component (dihydrolipoyllysine-residue acetyltransferase): Mvan_1410, Mvan_3579. Alternatively: 2 Reduced ferredoxin + Acetyl-CoA + CO2 + 2 H+ <=> 2 Oxidized ferredoxin + Pyruvate + CoA (R01196, EC 1.2.7.1, 1.2.7.11). Catalysed by 2-oxoglutarate/2-oxoacid ferredoxin oxidoreductase subunit alpha: Mvan_3965; 2-oxoglutarate/2-oxoacid ferredoxin oxidoreductase subunit beta: Mvan_3964; pyruvate-ferredoxin/flavodoxin oxidoreductase: Mvan_4109. Alternatively: Pyruvate + CoA + Oxidized flavodoxin <=> Acetyl-CoA + CO2 + Reduced flavodoxin (R10866, EC 1.2.8.1). Catalysed by pyruvate-ferredoxin/flavodoxin oxidoreductase: Mvan_4109.
Step 4: Enzyme N6-(dihydrolipoyl)lysine <=> Enzyme N6-(lipoyl)lysine. Enzyme N6-(dihydrolipoyl)lysine + NAD+ <=> Enzyme N6-(lipoyl)lysine + NADH + H+ (R07618, EC 1.8.1.4). Catalysed by dihydrolipoyl dehydrogenase: Mvan_0794.

[Phosphate acetyltransferase-acetate kinase pathway, acetyl-CoA => acetate (module M00579, complete in this genome)]
Step 1: Acetyl-CoA <=> Acetyl phosphate. Acetyl-CoA + Orthophosphate <=> CoA + Acetyl phosphate (R00230, EC 2.3.1.8). Catalysed by phosphate acetyltransferase: Mvan_0700.
Step 2: Acetyl phosphate <=> Acetate. ATP + Acetate <=> ADP + Acetyl phosphate (R00315, EC 2.7.2.1). Catalysed by acetate kinase: Mvan_0701.

[CAM (Crassulacean acid metabolism), dark (module M00168, complete in this genome)]
Step 1: Phosphoenolpyruvate + CO2 => Oxaloacetate. Orthophosphate + Oxaloacetate <=> H2O + Phosphoenolpyruvate + CO2 (R00345, EC 4.1.1.31). Catalysed by phosphoenolpyruvate carboxylase: Mvan_2707.
Step 2: Oxaloacetate <=> (S)-Malate. (S)-Malate + NAD+ <=> Oxaloacetate + NADH + H+ (R00342, EC 1.1.1.37). Catalysed by malate dehydrogenase: Mvan_3067.

[Further reactions]
Pyruvate <=> Phosphoenolpyruvate. ATP + Pyruvate + H2O <=> AMP + Phosphoenolpyruvate + Orthophosphate (R00199, EC 2.7.9.2). Catalysed by pyruvate, water dikinase: Mvan_4106.
Phosphoenolpyruvate => Pyruvate. ATP + Pyruvate <=> ADP + Phosphoenolpyruvate (R00200, EC 2.7.1.40). Catalysed by pyruvate kinase: Mvan_0632, Mvan_2824.
Acetyl phosphate => Acetate. Acetyl phosphate + H2O <=> Acetate + Orthophosphate (R00317, EC 3.6.1.7). Catalysed by acylphosphatase: Mvan_2174.
Acetate <=> Acetyl adenylate. ATP + Acetate <=> Diphosphate + Acetyl adenylate (R00316, EC 6.2.1.1). Catalysed by acetyl-CoA synthetase: Mvan_1407, Mvan_1564, Mvan_5425.
Acetyl adenylate <=> Acetyl-CoA. Acetyl adenylate + CoA <=> AMP + Acetyl-CoA (R00236, EC 6.2.1.1). Catalysed by acetyl-CoA synthetase: Mvan_1407, Mvan_1564, Mvan_5425.
Acetyl-CoA => Acetoacetyl-CoA. 2 Acetyl-CoA <=> CoA + Acetoacetyl-CoA (R00238, EC 2.3.1.16, 2.3.1.9). Catalysed by acetyl-CoA C-acetyltransferase: Mvan_0260, Mvan_0900, Mvan_0916, Mvan_1976, Mvan_1988, Mvan_3068, Mvan_4153, Mvan_4305, Mvan_4677, Mvan_4866, Mvan_4891, Mvan_4939, Mvan_5067, Mvan_5222, Mvan_5259, Mvan_5282.
Acetyl-CoA => (S)-Malate. (S)-Malate + CoA <=> Acetyl-CoA + H2O + Glyoxylate (R00472, EC 2.3.3.9). Catalysed by malate synthase: Mvan_3097.
(S)-Malate <=> Pyruvate. (S)-Malate + NAD+ <=> Pyruvate + CO2 + NADH + H+ (R00214, EC 1.1.1.38). Catalysed by malate dehydrogenase (oxaloacetate-decarboxylating): Mvan_4481.
Pyruvate => Oxaloacetate. ATP + Pyruvate + HCO3- <=> ADP + Orthophosphate + Oxaloacetate (R00344, EC 6.4.1.1). Catalysed by pyruvate carboxylase: Mvan_2165.
Acetyl-CoA => Malonyl-CoA. ATP + Acetyl-CoA + HCO3- <=> ADP + Orthophosphate + Malonyl-CoA (R00742, EC 6.4.1.2). Catalysed by acetyl-CoA carboxylase biotin carboxyl carrier protein: Mvan_1780; acetyl-CoA/propionyl-CoA/long-chain acyl-CoA carboxylase, biotin carboxylase, biotin carboxyl carrier protein: Mvan_1664; acetyl-CoA/propionyl-CoA carboxylase carboxyl transferase subunit: Mvan_3758.
Acetyl-CoA => alpha-Isopropylmalate. alpha-Isopropylmalate + CoA <=> Acetyl-CoA + 3-Methyl-2-oxobutanoic acid + H2O (R01213, EC 2.3.3.13). Catalysed by 2-isopropylmalate synthase: Mvan_5515.
Phosphoenolpyruvate => Pyruvate. Nucleoside triphosphate + Pyruvate <=> NDP + Phosphoenolpyruvate (R02320, EC 2.7.1.40). Catalysed by pyruvate kinase: Mvan_0632, Mvan_2824.
Oxaloacetate <=> Phosphoenolpyruvate. GTP + Oxaloacetate <=> GDP + Phosphoenolpyruvate + CO2 (R00431, EC 4.1.1.32). Catalysed by phosphoenolpyruvate carboxykinase (GTP): Mvan_0201.
Oxaloacetate <=> Phosphoenolpyruvate. ITP + Oxaloacetate <=> IDP + Phosphoenolpyruvate + CO2 (R00726, EC 4.1.1.32). Catalysed by phosphoenolpyruvate carboxykinase (GTP): Mvan_0201.
(S)-Malate <=> Fumarate. (S)-Malate <=> Fumarate + H2O (R01082, EC 4.2.1.2). Catalysed by fumarate hydratase, class II: Mvan_4649.
(S)-Malate <=> Oxaloacetate. (S)-Malate + FAD <=> Oxaloacetate + FADH2 (R01257, EC 1.1.5.4). Catalysed by malate dehydrogenase (quinone): Mvan_2300.
(S)-Lactate => Acetate. (S)-Lactate + Oxygen <=> Acetate + CO2 + H2O (R00319, EC 1.13.12.4). Catalysed by lactate 2-monooxygenase: Mvan_2206.
(S)-Lactate <=> Pyruvate. (S)-Lactate + NAD+ <=> Pyruvate + NADH + H+ (R00703, EC 1.1.1.27). Catalysed by L-lactate dehydrogenase: Mvan_0439.
Ethanol <=> Acetaldehyde. Ethanol + NADP+ <=> Acetaldehyde + NADPH + H+ (R00746, EC 1.1.1.2). Catalysed by alcohol dehydrogenase (NADP+): Mvan_2080.
Acetaldehyde <=> Acetyl-CoA. Acetaldehyde + CoA + NAD+ <=> Acetyl-CoA + NADH + H+ (R00228, EC 1.2.1.10). Catalysed by acetaldehyde dehydrogenase / alcohol dehydrogenase: Mvan_0443; acetaldehyde dehydrogenase: Mvan_0596, Mvan_4392, Mvan_5235.
Acetaldehyde <=> Acetate. Acetaldehyde + NAD+ + H2O <=> Acetate + NADH + H+ (R00710, EC 1.2.1.3). Catalysed by aldehyde dehydrogenase (NAD+): Mvan_0105, Mvan_0240, Mvan_0904, Mvan_2005, Mvan_2226, Mvan_2878, Mvan_4156, Mvan_4953, Mvan_5157.
Acetaldehyde <=> Acetate. Acetaldehyde + NADP+ + H2O <=> Acetate + NADPH + H+ (R00711, EC 1.2.1.-). Catalysed by aldehyde dehydrogenase: Mvan_1468.
Ethanol <=> Acetaldehyde. Ethanol + NAD+ <=> Acetaldehyde + NADH + H+ (R00754, EC 1.1.1.1). Catalysed by alcohol dehydrogenase: Mvan_0669; S-(hydroxymethyl)glutathione dehydrogenase / alcohol dehydrogenase: Mvan_5164; acetaldehyde dehydrogenase / alcohol dehydrogenase: Mvan_0443; alcohol dehydrogenase, propanol-preferring: Mvan_3073, Mvan_5450.
(R)-S-Lactoylglutathione => (R)-Lactate. (R)-S-Lactoylglutathione + H2O <=> Glutathione + (R)-Lactate (R01736, EC 3.1.2.6). Catalysed by hydroxyacylglutathione hydrolase: Mvan_2589.
(R)-S-Lactoylglutathione <=> Methylglyoxal. (R)-S-Lactoylglutathione <=> Glutathione + Methylglyoxal (R02530, EC 4.4.1.5). Catalysed by lactoylglutathione lyase: Mvan_5896.

[Modules complete in this genome]
Phosphate acetyltransferase-acetate kinase pathway, acetyl-CoA => acetate (M00579)
CAM (Crassulacean acid metabolism), dark (M00168)
Pyruvate oxidation, pyruvate => acetyl-CoA (M00307)
